Pinene, camphor and geraniol degradation - Nitrosococcus watsonii
KEGG pathway nwa00907
Organism: Nitrosococcus watsonii (Prokaryotes > Bacteria > other Gammaproteobacteria > Nitrosococcus)
Genes are placed on KEGG's reference pathway by orthology. The organism may not use every step.
Class: Metabolism > Metabolism of terpenoids and polyketides

## Reactions
7-Methyl-3-oxo-6-octenoyl-CoA => 5-Methylhex-4-enoyl-CoA. 7-Methyl-3-oxo-6-octenoyl-CoA + CoA <=> 5-Methylhex-4-enoyl-CoA + Acetyl-CoA (R08091, EC 2.3.1.16). Catalysed by acetyl-CoA acyltransferase: Nwat_1382.
(2E)-5-Methylhexa-2,4-dienoyl-CoA => 3-Hydroxy-5-methylhex-4-enoyl-CoA. (2E)-5-Methylhexa-2,4-dienoyl-CoA + H2O <=> 3-Hydroxy-5-methylhex-4-enoyl-CoA (R08093, EC 4.2.1.17). Catalysed by 3-hydroxyacyl-CoA dehydrogenase / enoyl-CoA hydratase / 3-hydroxybutyryl-CoA epimerase: Nwat_1383, Nwat_2284.
3-Hydroxy-5-methylhex-4-enoyl-CoA => 5-Methyl-3-oxo-4-hexenoyl-CoA. 3-Hydroxy-5-methylhex-4-enoyl-CoA + NAD+ <=> 5-Methyl-3-oxo-4-hexenoyl-CoA + NADH + H+ (R08094, EC 1.1.1.35). Catalysed by 3-hydroxyacyl-CoA dehydrogenase / enoyl-CoA hydratase / 3-hydroxybutyryl-CoA epimerase: Nwat_1383, Nwat_2284.
5-Methyl-3-oxo-4-hexenoyl-CoA => 3-Methylcrotonyl-CoA. 5-Methyl-3-oxo-4-hexenoyl-CoA + CoA <=> 3-Methylcrotonyl-CoA + Acetyl-CoA (R08095, EC 2.3.1.16). Catalysed by acetyl-CoA acyltransferase: Nwat_1382.
cis-2-Methyl-5-isopropylhexa-2,5-dienoyl-CoA => 3-Hydroxy-2,6-dimethyl-5-methylene-heptanoyl-CoA. cis-2-Methyl-5-isopropylhexa-2,5-dienoyl-CoA + H2O <=> 3-Hydroxy-2,6-dimethyl-5-methylene-heptanoyl-CoA (R06411, EC 4.2.1.17). Catalysed by 3-hydroxyacyl-CoA dehydrogenase / enoyl-CoA hydratase / 3-hydroxybutyryl-CoA epimerase: Nwat_1383, Nwat_2284.
trans-2-Methyl-5-isopropylhexa-2,5-dienoyl-CoA => 3-Hydroxy-2,6-dimethyl-5-methylene-heptanoyl-CoA. trans-2-Methyl-5-isopropylhexa-2,5-dienoyl-CoA + H2O <=> 3-Hydroxy-2,6-dimethyl-5-methylene-heptanoyl-CoA (R06412, EC 4.2.1.17). Catalysed by 3-hydroxyacyl-CoA dehydrogenase / enoyl-CoA hydratase / 3-hydroxybutyryl-CoA epimerase: Nwat_1383, Nwat_2284.
